MapMan bin: Protein modification > acetylation > NatA N-terminal acetylase complex
Species: Citrus clementina
Database: MapMan bin assignment (PLAZA 5.0)
Identifier: 18.2.1
Parent bin: Protein modification > acetylation
Child terms with annotated genes: Protein modification > acetylation > NatA N-terminal acetylase complex > catalytic component NAA10 (1); Protein modification > acetylation > NatA N-terminal acetylase complex > auxiliary component NAA15 (1)

Protein modification > acetylation > NatA N-terminal acetylase complex > catalytic component NAA10 (1):
- LOC18045402 (N-terminal acetyltransferase A complex catalytic subunit NAA10)

Protein modification > acetylation > NatA N-terminal acetylase complex > auxiliary component NAA15 (1):
- LOC18036777 (N-terminal acetyltransferase A complex auxiliary subunit NAA15)
